Dimethylallyl diphosphate biosynthesis in Pseudoalteromonas amylolytica

Class: Isoprenoid biosynthesis. Proteins placed by automatic annotation (unreviewed entries).

Sub-pathway: dimethylallyl diphosphate from (2E)-4-hydroxy-3-methylbutenyl diphosphate
Step 1 of 1: 4-hydroxy-3-methylbut-2-enyl diphosphate reductase (EC 1.17.7.4). Genes: ispH (BET10_17960, A0A1S1MPV2)
  dimethylallyl diphosphate + 2 oxidized [2Fe-2S]-[ferredoxin] + H2O = (2E)-4-hydroxy-3-methylbut-2-enyl diphosphate + 2 reduced [2Fe-2S]-[ferredoxin] + 2 H(+) [RHEA:24825]
  isopentenyl diphosphate + 2 oxidized [2Fe-2S]-[ferredoxin] + H2O = (2E)-4-hydroxy-3-methylbut-2-enyl diphosphate + 2 reduced [2Fe-2S]-[ferredoxin] + 2 H(+) [RHEA:24488]
